Folate metabolism in Clostridiales sp 1 7 47FAA
Subsystem of AGORA2 Clostridiales sp 1 7 47FAA, a genome-scale metabolic model of Clostridiales sp 1 7 47FAA, version 2.01. It holds 12 reactions and 13 genes.

1. Meso-diaminopimelate D-dehydrogenase, EC 1.4.1.16
   meso-2,6-Diaminoheptanedioate + H2O + NADP+ ⇌ H+ + L-2-Amino-6-oxopimelate + NADPH + Ammonium  (cytosol)
   Genes: 457421.5.963.peg

2. dihydrofolate synthase, EC 6.3.2.12
   ATP + Dihydropteroate + L-glutamate → ADP + 7,8-Dihydrofolate + H+ + phosphate  (cytosol)
   Genes: 457421.5.5024_11_19.peg

3. dihydrofolate reductase, EC 1.5.1.3
   7,8-Dihydrofolate + NADP+ ⇌ Folate + NADPH  (cytosol)
   Genes: 457421.5.peg.3727 and 457421.5.peg.3728

4. Dihydrofolate Reductase, EC 1.5.1.3
   7,8-Dihydrofolate + H+ + NADPH ⇌ NADP+ + 5,6,7,8-Tetrahydrofolate  (cytosol)
   Genes: 457421.5.3727_12.peg or 457421.5.3728_12.peg

5. TetrahydrofolateL-glutamate gamma-ligase (ADP-forming), EC 6.3.2.17
   ATP + L-glutamate + 5,6,7,8-Tetrahydrofolate → ADP + H+ + phosphate + Tetrahydrofolyl-[Glu](2)  (cytosol)
   Genes: 457421.5.5024_11_19.peg

6. Formate-Tetrahydrofolate Ligase, EC 6.3.2.17
   ATP + Formate + 5,6,7,8-Tetrahydrofolate → 10-Formyltetrahydrofolate + ADP + phosphate  (cytosol)
   Genes: 457421.5.peg.1634

7. Folylpolyglutamate Synthetase (10Fthf), EC 6.3.2.17
   10-Formyltetrahydrofolate + ATP + 4 L-glutamate → 10-formyltetrahydrofolate-[Glu](5) + ADP + 3 H2O + H+ + phosphate  (cytosol)
   Genes: 457421.5.peg.5024

8. Methenyltetrahydrofolate Cyclohydrolase, EC 3.5.4.9
   H2O + 5,10-Methenyltetrahydrofolate ⇌ 10-Formyltetrahydrofolate + H+  (cytosol)
   Genes: 457421.5.peg.1634 or 457421.5.peg.548

9. Formiminotetrahydrofolate Cyclodeaminase (Ec 4.3.1.4), EC 3.2.1.18
   5-Formiminotetrahydrofolate + 2 H+ ⇌ 5,10-Methenyltetrahydrofolate + Ammonium  (cytosol)
   Genes: 457421.5.peg.549

10. Methylenetetrahydrofolate Dehydrogenase (NADP), EC 1.5.1.5
   5,10-Methylenetetrahydrofolate + NADP+ ⇌ 5,10-Methenyltetrahydrofolate + NADPH  (cytosol)
   Genes: 457421.5.peg.548

11. 5-Formethyltetrahydrofolate Cyclo-Ligase, EC 6.3.3.2
   5-formyltetrahydrofolate(2-) + ATP → ADP + 5,10-Methenyltetrahydrofolate + phosphate  (cytosol)
   Genes: 457421.5.peg.4451

12. methylenetetrahydrofolate reductase NADPH2, EC 1.5.1.20
   5-Methyltetrahydrofolate + NADP+ ⇌ 2 H+ + 5,10-Methylenetetrahydrofolate + NADPH  (cytosol)
   Genes: 457421.5.peg.2121 or 457421.5.peg.2628